AGORA2 Bacteroides eggerthii DSM 20697: Sulfur metabolism
Organism: Bacteroides eggerthii DSM 20697
4 reactions and 3 genes.

1. AMP,sulfite:(FAD) oxidoreductase, irreversible (AMPSO3OXi)
   AMP + FAD + 2 H+ + Sulfite => 5-adenylyl sulfate(2-) + FADH2  (cytosol)

2. Sulfate adenyltransferase (SADT2), EC 2.7.7.4
   ATP + GTP + H2O + sulfate => 5-adenylyl sulfate(2-) + GDP + phosphate + Diphosphate  (cytosol)
   Genes: 483216.6.peg.1214 and 483216.6.peg.1215

3. sulfite reductase (NADPH2) (SULRi), EC 1.8.1.2
   5 H+ + 3 NADPH + Sulfite => 3 H2O + Hydrogen sulfide + 3 NADP+  (cytosol)

4. Thioredoxin reductase (EC 1.8.1.9) (TRDRr)
   H+ + NADPH + Oxidized thioredoxin <=> NADP+ + Reduced thioredoxin  (cytosol)
   Genes: 483216.6.peg.970